MapMan bin: Enzyme classification > EC_2 transferases > EC_2.3 acyltransferase
Species: Zoysia japonica ssp. nagirizaki
Database: MapMan bin assignment (PLAZA 5.0)
Identifier: 50.2.3
Parent bin: Enzyme classification > EC_2 transferases

Genes assigned to this bin (118):
Zjn_sc00001.1.g10730.1.am.mk, Zjn_sc00001.1.g10770.1.am.mk, Zjn_sc00002.1.g07900.1.sm.mkhc, Zjn_sc00002.1.g09570.1.am.mk, Zjn_sc00003.1.g09910.1.sm.mk, Zjn_sc00004.1.g01710.1.sm.mk, Zjn_sc00004.1.g11260.1.sm.mk, Zjn_sc00004.1.g12700.1.am.mk, Zjn_sc00005.1.g02010.1.sm.mkhc, Zjn_sc00005.1.g03980.1.sm.mkhc, Zjn_sc00005.1.g04340.1.am.mk, Zjn_sc00005.1.g05940.1.am.mk, Zjn_sc00005.1.g06690.1.sm.mk, Zjn_sc00005.1.g09340.1.sm.mk, Zjn_sc00005.1.g09350.1.sm.mk, Zjn_sc00005.1.g09370.1.sm.mk, Zjn_sc00005.1.g09410.1.am.mk, Zjn_sc00007.1.g00650.1.sm.mk, Zjn_sc00007.1.g10550.1.am.mk, Zjn_sc00008.1.g06350.1.sm.mk, Zjn_sc00009.1.g06250.1.sm.mk, Zjn_sc00011.1.g02640.1.sm.mk, Zjn_sc00011.1.g03410.1.am.mk, Zjn_sc00011.1.g06160.1.am.mk, Zjn_sc00011.1.g06730.1.sm.mkhc,
Zjn_sc00013.1.g00060.1.sm.mkhc, Zjn_sc00013.1.g01180.1.am.mk, Zjn_sc00013.1.g03240.1.sm.mk, Zjn_sc00013.1.g09670.1.sm.mk, Zjn_sc00014.1.g00380.1.am.mk, Zjn_sc00014.1.g07820.1.sm.mkhc, Zjn_sc00015.1.g02220.1.sm.mkhc, Zjn_sc00016.1.g03230.1.am.mk, Zjn_sc00016.1.g04650.1.sm.mk, Zjn_sc00017.1.g05290.1.sm.mk, Zjn_sc00018.1.g04680.1.am.mk, Zjn_sc00018.1.g07460.1.sm.mkhc, Zjn_sc00019.1.g00920.1.am.mk, Zjn_sc00019.1.g04660.1.am.mk, Zjn_sc00020.1.g03270.1.am.mk, Zjn_sc00020.1.g03290.1.sm.mk, Zjn_sc00020.1.g03300.1.am.mk, Zjn_sc00023.1.g02250.1.sm.mkhc, Zjn_sc00023.1.g02670.1.sm.mkhc, Zjn_sc00023.1.g02680.1.sm.mkhc, Zjn_sc00023.1.g02690.1.am.mk, Zjn_sc00024.1.g02540.1.sm.mk, Zjn_sc00025.1.g03540.1.sm.mk, Zjn_sc00028.1.g01400.1.sm.mk, Zjn_sc00029.1.g06010.1.am.mk,
Zjn_sc00030.1.g00170.1.am.mk, Zjn_sc00031.1.g01000.1.sm.mkhc, Zjn_sc00031.1.g01840.1.am.mk, Zjn_sc00031.1.g04380.1.am.mk, Zjn_sc00032.1.g00390.1.sm.mk, Zjn_sc00032.1.g00420.1.am.mkhc, Zjn_sc00032.1.g00710.1.am.mk, Zjn_sc00033.1.g00690.1.am.mkhc, Zjn_sc00033.1.g01190.1.am.mk, Zjn_sc00036.1.g02300.1.sm.mkhc, Zjn_sc00037.1.g00190.1.sm.mk, Zjn_sc00037.1.g00200.1.sm.mkhc, Zjn_sc00039.1.g02880.1.sm.mkhc, Zjn_sc00040.1.g05680.1.am.mk, Zjn_sc00043.1.g01160.1.am.mk, Zjn_sc00049.1.g02290.1.sm.mk, Zjn_sc00050.1.g00130.1.sm.mk, Zjn_sc00050.1.g00160.1.sm.mk, Zjn_sc00050.1.g01800.1.sm.mk, Zjn_sc00050.1.g02190.1.sm.mkhc, Zjn_sc00059.1.g00150.1.sm.mkhc, Zjn_sc00066.1.g02130.1.sm.mk, Zjn_sc00067.1.g00470.1.sm.mk, Zjn_sc00067.1.g02980.1.am.mkhc, Zjn_sc00067.1.g03220.1.sm.mk,
Zjn_sc00067.1.g03230.1.sm.mk, Zjn_sc00067.1.g03420.1.am.mk, Zjn_sc00069.1.g02490.1.am.mk, Zjn_sc00069.1.g02500.1.am.mk, Zjn_sc00071.1.g00490.1.sm.mk, Zjn_sc00076.1.g00160.1.am.mk, Zjn_sc00076.1.g00170.1.am.mk, Zjn_sc00080.1.g00840.1.sm.mk, Zjn_sc00080.1.g00850.1.sm.mk, Zjn_sc00080.1.g00860.1.sm.mk, Zjn_sc00086.1.g01000.1.sm.mk, Zjn_sc00087.1.g00780.1.am.mk, Zjn_sc00087.1.g01120.1.sm.mk, Zjn_sc00088.1.g02270.1.sm.mkhc, Zjn_sc00091.1.g01210.1.sm.mkhc, Zjn_sc00092.1.g01520.1.am.mk, Zjn_sc00092.1.g02260.1.sm.mk, Zjn_sc00094.1.g00500.1.am.mk, Zjn_sc00094.1.g01200.1.sm.mk, Zjn_sc00096.1.g01710.1.am.mk, Zjn_sc00115.1.g00890.1.sm.mkhc, Zjn_sc00116.1.g00140.1.am.mk, Zjn_sc00121.1.g00590.1.am.mk, Zjn_sc00129.1.g00120.1.sm.mk, Zjn_sc00130.1.g00480.1.sm.mkhc,
Zjn_sc00133.1.g00050.1.am.mk, Zjn_sc00140.1.g00170.1.am.mk, Zjn_sc00152.1.g00650.1.am.mk, Zjn_sc00168.1.g00020.1.sm.mk, Zjn_sc00171.1.g00010.1.am.mk, Zjn_sc00171.1.g00090.1.sm.mk, Zjn_sc00177.1.g00300.1.am.mk, Zjn_sc00177.1.g00340.1.am.mk, Zjn_sc00184.1.g00290.1.am.mk, Zjn_sc00205.1.g00270.1.am.mk, Zjn_sc00237.1.g00010.1.am.mk, Zjn_sc00243.1.g00100.1.sm.mk, Zjn_sc00277.1.g00030.1.am.mk, Zjn_sc01105.1.g00010.1.am.mkhc, Zjn_sc04173.1.g00010.1.sm.mk, Zjn_sc05795.1.g00010.1.am.mk, Zjn_sc05886.1.g00010.1.am.mk, Zjn_sc10537.1.g00010.1.am.mk
